A KEGG organism pathway
Organism: Marinobacterium iners (Prokaryotes > Bacteria > other Gammaproteobacteria > Marinobacterium)
The steps and any description are KEGG's general ones. This genome's genes are matched to them by orthology.

Reaction sequence 1
(1) Benzene => Phenol. Benzene + Oxygen + NADH + H+ <=> Phenol + NAD+ + H2O (R10042, EC 1.14.13.244). Catalysed by phenol/toluene 2-monooxygenase (NADH) P3/A3: CFI10_13970; phenol/toluene 2-monooxygenase (NADH) P1/A1: CFI10_13980; phenol/toluene 2-monooxygenase (NADH) P2/A2: CFI10_13975; phenol/toluene 2-monooxygenase (NADH) P4/A4: CFI10_13965; phenol/toluene 2-monooxygenase (NADH) P5/A5: CFI10_13960; phenol/toluene 2-monooxygenase (NADH) P0/A0: CFI10_13985.
(2) Phenol => Catechol. Phenol + Oxygen + NADH + H+ <=> Catechol + NAD+ + H2O (R10043, EC 1.14.13.244). Catalysed by phenol/toluene 2-monooxygenase (NADH) P3/A3: CFI10_13970; phenol/toluene 2-monooxygenase (NADH) P1/A1: CFI10_13980; phenol/toluene 2-monooxygenase (NADH) P2/A2: CFI10_13975; phenol/toluene 2-monooxygenase (NADH) P4/A4: CFI10_13965; phenol/toluene 2-monooxygenase (NADH) P5/A5: CFI10_13960; phenol/toluene 2-monooxygenase (NADH) P0/A0: CFI10_13985.

Further reactions
* 2,4-Dichlorophenol => 3,5-Dichlorocatechol. 2,4-Dichlorophenol + Oxygen + NADPH + H+ <=> 3,5-Dichlorocatechol + NADP+ + H2O (R03997, EC 1.14.13.20). Catalysed by 2,4-dichlorophenol 6-monooxygenase: CFI10_06255.
* 4-Chlorophenol => 4-Chlorocatechol. 4-Chlorophenol + Oxygen + NADPH + H+ <=> 4-Chlorocatechol + NADP+ + H2O (R05441, EC 1.14.13.20). Catalysed by 2,4-dichlorophenol 6-monooxygenase: CFI10_06255.
* 4-Chlorocatechol => 5-Chloro-2-hydroxymuconic semialdehyde. 4-Chlorocatechol + Oxygen <=> 5-Chloro-2-hydroxymuconic semialdehyde (R05406, EC 1.13.11.2). Catalysed by catechol 2,3-dioxygenase: CFI10_04665, CFI10_04785, CFI10_05020, CFI10_13950, CFI10_14640, CFI10_17820.

This pathway is Chlorocyclohexane and chlorobenzene degradation - Marinobacterium iners.
KEGG pathway mgeo00361
Class: Metabolism > Xenobiotics biodegradation and metabolism

Modules complete in this genome
* Benzene degradation, benzene => catechol (M00548)
